L-methionine biosynthesis via salvage pathway in Vreelandella sulfidaeris

Class: Amino-acid biosynthesis. Proteins placed by automatic annotation (unreviewed entries).

Sub-pathway: S-methyl-5-thio-alpha-D-ribose 1-phosphate from S-methyl-5'-thioadenosine (hydrolase route)
Step 1 of 2: adenosylhomocysteine nucleosidase (EC 3.2.2.9); methylthioadenosine nucleosidase (EC 3.2.2.16). Genes: mtnN (DQ400_00690, A0A365TUN1)
  S-methyl-5'-thioadenosine + H2O = 5-(methylsulfanyl)-D-ribose + adenine [RHEA:13617]
  5'-deoxyadenosine + H2O = 5-deoxy-D-ribose + adenine [RHEA:29859]
  S-adenosyl-L-homocysteine + H2O = S-(5-deoxy-D-ribos-5-yl)-L-homocysteine + adenine [RHEA:17805]
